Organism: Mesorhizobium prunaredense. Proteins placed by automatic annotation (unreviewed entries).

Sub-pathway: 2-dehydro-3-deoxy-D-gluconate from pectin
Step 4 of 5: 5-dehydro-4-deoxy-D-glucuronate isomerase (EC 5.3.1.17). Genes: kduI (BQ8794_40086, A0A1R3VDZ2)
  5-dehydro-4-deoxy-D-glucuronate = 3-deoxy-D-glycero-2,5-hexodiulosonate [RHEA:23896]

Pathway: pectin degradation (glycan metabolism) in Mesorhizobium prunaredense.
